Cytoskeleton organisation > actin and tubulin folding > Prefoldin co-chaperone complex > component PFD2
Eucalyptus grandis, MapMan bin assignment (PLAZA 5.0)

Identifier: 20.3.2.2
Parent bin: Cytoskeleton organisation > actin and tubulin folding > Prefoldin co-chaperone complex

Genes assigned to this bin (1):
- LOC104414799 (probable prefoldin subunit 2)
